KBase model GCF_000316575.1: Propanoate metabolism
Organism: Calothrix sp. PCC 7507
4 reactions and 2 genes.
The model file names no subsystems; reactions are grouped by the subsystem or pathway that their identifiers have in BiGG, VMH, KEGG or MetaCyc, so a group may be only a fragment of its pathway.

1. ATP:propanoate adenylyltransferase, EC 6.2.1.1, 6.2.1.17
   PPi + Propionyladenylate -> ATP + Propionate  (cytosol)
   Genes: CAL7507_RS15315
   KEGG R01354

2. Propanoate:CoA ligase (ADP-forming), EC 6.2.1.13
   ATP + CoA + Propionate <-> ADP + Phosphate + Propionyl-CoA  (cytosol)
   Genes: CAL7507_RS15315
   KEGG R00920

3. ATP:propanoate phosphotransferase, EC 2.7.2.1, 2.7.2.15
   ATP + Propionate <-> ADP + Propionyl phosphate  (cytosol)
   Genes: CAL7507_RS15130
   KEGG R01353

4. Propionyladenylate:CoA propionyltransferase, EC 6.2.1.1, 6.2.1.17
   CoA + Propionyladenylate -> AMP + H+ + Propionyl-CoA  (cytosol)
   Genes: CAL7507_RS15315
   KEGG R00926